Protein translocation
Setaria italica, MapMan bin assignment (PLAZA 5.0)

Identifier: 23
Child terms with annotated genes: Protein translocation > chloroplast (43); Protein translocation > mitochondrion (51); Protein translocation > endoplasmic reticulum (31); Protein translocation > peroxisome (21); Protein translocation > nucleus (81); Protein translocation > plasmodesmata intercellular trafficking (3)

Protein translocation > chloroplast (43):
Seita.1G062700, Seita.1G232300, Seita.1G348100, Seita.2G107200, Seita.2G136000, Seita.2G225000, Seita.2G270900, Seita.2G334500, Seita.2G357700, Seita.2G364300, Seita.2G401000, Seita.3G036200, Seita.3G251700, Seita.3G276100, Seita.4G081000, Seita.4G195800, Seita.4G204300, Seita.5G104000, Seita.5G127300, Seita.5G153800, Seita.5G178900, Seita.5G255600, Seita.5G379700, Seita.5G459400, Seita.6G159300,
Seita.6G229800, Seita.7G106100, Seita.7G129200, Seita.7G276500, Seita.7G325900, Seita.7G326000, Seita.8G065000, Seita.9G008400, Seita.9G014200, Seita.9G025800, Seita.9G122900, Seita.9G162600, Seita.9G208600, Seita.9G333000, Seita.9G461300, Seita.9G474200, Seita.J005400, Seita.J015600

Protein translocation > mitochondrion (51):
- Seita.9G568100
- Seita.7G332200
- Seita.9G220100
- Seita.5G111700
- Seita.2G094700
- Seita.1G296800
- Seita.1G269000
- Seita.7G201700
- Seita.8G019700
- Seita.9G364800
- Seita.3G181800
- Seita.9G420200
- Seita.9G165000
- Seita.6G127100
- Seita.3G324500
- Seita.5G042800
- Seita.1G273700
- Seita.2G268400
- Seita.9G364700
- Seita.7G332100
- Seita.9G350300
- Seita.9G069800
- Seita.3G065100
- Seita.4G059100
- Seita.9G190000
- Seita.9G364600
- Seita.5G327200
- Seita.5G461200
- Seita.9G466600
- Seita.5G233800
- Seita.7G310000
- Seita.5G431500
- Seita.9G028900
- Seita.6G225600
- Seita.9G364500
- Seita.6G254900
- Seita.3G326600
- Seita.7G046600
- Seita.2G163800
- Seita.9G051200
- Seita.9G217100
- Seita.3G209300
- Seita.9G569200
- Seita.2G382700
- Seita.7G063200
- Seita.1G324900
- Seita.5G367500
- Seita.8G004200
- Seita.9G291900
- Seita.9G438300
- Seita.9G173200

Protein translocation > endoplasmic reticulum (31):
- Seita.9G320600
- Seita.5G336000
- Seita.7G181900
- Seita.4G192900
- Seita.6G136300
- Seita.4G158700
- Seita.7G047100
- Seita.7G332900
- Seita.2G299100
- Seita.1G135000
- Seita.3G056800
- Seita.4G114400
- Seita.8G114100
- Seita.9G080700
- Seita.5G204800
- Seita.3G184500
- Seita.5G114800
- Seita.1G064900
- Seita.9G576700
- Seita.4G265200
- Seita.7G243000
- Seita.1G147100
- Seita.5G408300
- Seita.4G039200
- Seita.9G370800
- Seita.2G039000
- Seita.3G003600
- Seita.9G492400
- Seita.2G279500
- Seita.8G002200
- Seita.7G274000

Protein translocation > peroxisome (21):
Seita.1G106400 Seita.1G106700 Seita.1G107900 Seita.1G166900 Seita.1G245600 Seita.1G261900 Seita.2G034300 Seita.2G173000 Seita.2G386500 Seita.3G019300 Seita.3G116500 Seita.3G135000 Seita.4G240300 Seita.5G072000 Seita.6G199400 Seita.6G246200 Seita.7G238600 Seita.7G247800 Seita.9G064300 Seita.9G227600 Seita.9G270700

Protein translocation > nucleus (81):
- Seita.1G044300
- Seita.1G090600
- Seita.1G159800
- Seita.1G274800
- Seita.1G316200
- Seita.1G334300
- Seita.2G044000
- Seita.2G108200
- Seita.2G111900
- Seita.2G131600
- Seita.2G226900
- Seita.2G227000
- Seita.2G266800
- Seita.2G364900
- Seita.2G387400
- Seita.2G437000
- Seita.2G438200
- Seita.2G442800
- Seita.2G445200
- Seita.3G002700
- Seita.3G137600
- Seita.3G144100
- Seita.3G175400
- Seita.3G244900
- Seita.3G277300
- Seita.3G277900
- Seita.3G279300
- Seita.3G315600
- Seita.3G328400
- Seita.4G195400
- Seita.4G224900
- Seita.4G271000
- Seita.5G001700
- Seita.5G059300
- Seita.5G111900
- Seita.5G141500
- Seita.5G145400
- Seita.5G160800
- Seita.5G164900
- Seita.5G223300
- Seita.5G229800
- Seita.5G238600
- Seita.5G244500
- Seita.5G315300
- Seita.5G344300
- Seita.5G387300
- Seita.5G428700
- Seita.6G009900
- Seita.6G010200
- Seita.6G099900
- Seita.6G223900
- Seita.7G051600
- Seita.7G105700
- Seita.7G165800
- Seita.7G212400
- Seita.7G231000
- Seita.7G268000
- Seita.7G310400
- Seita.7G335200
- Seita.8G000600
- Seita.8G003800
- Seita.8G144200
- Seita.8G213100
- Seita.8G243400
- Seita.8G245900
- Seita.9G003700
- Seita.9G062800
- Seita.9G079300
- Seita.9G100700
- Seita.9G117600
- Seita.9G127200
- Seita.9G148500
- Seita.9G222800
- Seita.9G223200
- Seita.9G285600
- Seita.9G404900
- Seita.9G440200
- Seita.9G454600
- Seita.9G484200
- Seita.9G485300
- Seita.9G523200

Protein translocation > plasmodesmata intercellular trafficking (3):
- Seita.2G242500
- Seita.4G124900
- Seita.9G447500
